NAD(+) biosynthesis in Dankookia rubra

Class: Cofactor biosynthesis. Proteins placed by automatic annotation (unreviewed entries).

Sub-pathway: deamido-NAD(+) from nicotinate D-ribonucleotide
Step 1 of 1: nicotinate-nucleotide adenylyltransferase (EC 2.7.7.18). Genes: nadD (E2C06_36230, A0A4R5Q2M7)
  nicotinate beta-D-ribonucleotide + ATP + H(+) = deamido-NAD(+) + diphosphate [RHEA:22860]

Sub-pathway: NAD(+) from deamido-NAD(+) (L-Gln route)
Step 1 of 1: NAD(+) synthase (glutamine-hydrolyzing) (EC 6.3.5.1). Genes: nadE (E2C06_21030, A0A4R5QC21)
  deamido-NAD(+) + L-glutamine + ATP + H2O = L-glutamate + AMP + diphosphate + NAD(+) + H(+) [RHEA:24384]

Sub-pathway: iminoaspartate from L-aspartate (dehydrogenase route)
Step 1 of 1: aspartate dehydrogenase (EC 1.4.1.21). Genes: nadX (E2C06_02875, A0A4R5QN44)
  L-aspartate + NADP(+) + H2O = oxaloacetate + NH4(+) + NADPH + H(+) [RHEA:11784]
  L-aspartate + NAD(+) + H2O = oxaloacetate + NH4(+) + NADH + H(+) [RHEA:11788]
